MapMan bin: Solute transport > carrier-mediated transport > CDF superfamily > CDF family > zinc cation transporter (Zn-CDF)
Species: Avicennia marina
Database: MapMan bin assignment (PLAZA 5.0)
Identifier: 24.2.9.2.3
Parent bin: Solute transport > carrier-mediated transport > CDF superfamily > CDF family

Genes assigned to this bin (6):
- MSTRG.12222
- MSTRG.2035
- MSTRG.13697
- MSTRG.24878
- MSTRG.3197
- MSTRG.6485
